# Chromatin organisation > post-translational histone modification > histone methylation > lysine methylation > class-I histone methyltransferase activities > PRC2 histone methylation complex > associated protein factors > PRC2-recruiting factor (TRB)

Organism: Solanum lycopersicum
Source: MapMan bin assignment (MapMan store resource 539)

Genes assigned to this bin (3):
- LOC101263059 (telomere repeat-binding factor 1)
- LOC101247285 (telomere repeat-binding factor 1)
- Solyc02g064630

Identifier: 12.3.1.1.2.1.2.1
Parent bin: Chromatin organisation > post-translational histone modification > histone methylation > lysine methylation > class-I histone methyltransferase activities > PRC2 histone methylation complex > associated protein factors
